L-threonine biosynthesis in Streptomyces fodineus

Class: Amino-acid biosynthesis. Proteins placed by automatic annotation (unreviewed entries).

Sub-pathway: L-threonine from L-aspartate
Step 1 of 5: aspartate kinase (EC 2.7.2.4). Genes: BFF78_19920 (A0A1D7YBL8)
  L-aspartate + ATP = 4-phospho-L-aspartate + ADP [RHEA:23776]
Step 2 of 5: aspartate-semialdehyde dehydrogenase (EC 1.2.1.11). Genes: asd (BFF78_19915, A0A1D7YBZ9), asd (BFF78_27625, A0A1D7YFB6)
  L-aspartate 4-semialdehyde + phosphate + NADP(+) = 4-phospho-L-aspartate + NADPH + H(+) [RHEA:24284]
Step 3 of 5: homoserine dehydrogenase (EC 1.1.1.3). Genes: BFF78_14345 (A0A1D7Y9A6)
  L-homoserine + NAD(+) = L-aspartate 4-semialdehyde + NADH + H(+) [RHEA:15757]
  L-homoserine + NADP(+) = L-aspartate 4-semialdehyde + NADPH + H(+) [RHEA:15761]
Step 4 of 5: homoserine kinase (EC 2.7.1.39). Genes: thrB (BFF78_14335, A0A1D7Y944)
  L-homoserine + ATP = O-phospho-L-homoserine + ADP + H(+) [RHEA:13985]
Step 5 of 5: threonine synthase (EC 4.2.3.1). Genes: BFF78_14340 (A0A1D7Y8X9)
  O-phospho-L-homoserine + H2O = L-threonine + phosphate [RHEA:10840]
